RNA processing > RNA surveillance > mRNA deadenylation-dependent decay > mRNA deadenylation > CCR4-NOT complex
Schrenkiella parvula, MapMan bin assignment (PLAZA 5.0)

Identifier: 16.4.2.1.2
Parent bin: RNA processing > RNA surveillance > mRNA deadenylation-dependent decay > mRNA deadenylation
Child terms with annotated genes: RNA processing > RNA surveillance > mRNA deadenylation-dependent decay > mRNA deadenylation > CCR4-NOT complex > deadenylase component CCR4 (2); RNA processing > RNA surveillance > mRNA deadenylation-dependent decay > mRNA deadenylation > CCR4-NOT complex > deadenylase component CAF1 (2); RNA processing > RNA surveillance > mRNA deadenylation-dependent decay > mRNA deadenylation > CCR4-NOT complex > scaffold component NOT1 (1); RNA processing > RNA surveillance > mRNA deadenylation-dependent decay > mRNA deadenylation > CCR4-NOT complex > component NOT2 (2); RNA processing > RNA surveillance > mRNA deadenylation-dependent decay > mRNA deadenylation > CCR4-NOT complex > component NOT3/5 (1); RNA processing > RNA surveillance > mRNA deadenylation-dependent decay > mRNA deadenylation > CCR4-NOT complex > component NOT4 (3)

RNA processing > RNA surveillance > mRNA deadenylation-dependent decay > mRNA deadenylation > CCR4-NOT complex > deadenylase component CCR4 (2):
Sp5g04300, Sp5g04320

RNA processing > RNA surveillance > mRNA deadenylation-dependent decay > mRNA deadenylation > CCR4-NOT complex > deadenylase component CAF1 (2):
- Sp5g17030
- Sp6g22990

RNA processing > RNA surveillance > mRNA deadenylation-dependent decay > mRNA deadenylation > CCR4-NOT complex > scaffold component NOT1 (1):
- Sp1g00220

RNA processing > RNA surveillance > mRNA deadenylation-dependent decay > mRNA deadenylation > CCR4-NOT complex > component NOT2 (2):
- Sp1g06500
- Sp6g21380

RNA processing > RNA surveillance > mRNA deadenylation-dependent decay > mRNA deadenylation > CCR4-NOT complex > component NOT3/5 (1):
- Sp6g26090

RNA processing > RNA surveillance > mRNA deadenylation-dependent decay > mRNA deadenylation > CCR4-NOT complex > component NOT4 (3):
- Sp4g11360
- Sp5g15860
- Sp5g15830
